Transport, extracellular in Bacteroides faecichinchillae JCM 17102
Subsystem of EMBL GEMs Bacteroides faecichinchillae JCM 17102, a genome-scale metabolic model of Bacteroides faecichinchillae JCM 17102. It holds 38 reactions and 15 genes.
The model file names no subsystems; reactions are grouped by the subsystem or pathway that their identifiers have in BiGG, VMH, KEGG or MetaCyc, so a group may be only a fragment of its pathway.

1. Acetaldehyde reversible transport
   Acetaldehyde [extracellular space] ⇌ Acetaldehyde [cytosol]
   Genes: none (spontaneous)

2. ARGtiDF
   L-Arginine [extracellular space] ⇌ L-Arginine [cytosol]

3. L-asparate transport via proton symport (3 H)
   L-Aspartate [extracellular space] + 3 H+ [extracellular space] → L-Aspartate [cytosol] + 3 H+ [cytosol]
   Genes: WP_025073626.1

4. Choline transport via proton symport
   Choline [extracellular space] + H+ [extracellular space] ⇌ Choline [cytosol] + H+ [cytosol]

5. CO2 transporter via diffusion
   CO2 [extracellular space] ⇌ CO2 [cytosol]
   Genes: none (spontaneous)

6. Deoxyadenosine transport in via proton symport
   Deoxyadenosine [extracellular space] + H+ [extracellular space] → Deoxyadenosine [cytosol] + H+ [cytosol]
   Genes: WP_025074341.1

7. Deoxycytidine transport in via proton symport
   Deoxycytidine [extracellular space] + H+ [extracellular space] → Deoxycytidine [cytosol] + H+ [cytosol]
   Genes: WP_025074341.1

8. Deoxyguanosine transport in via proton symport
   Deoxyguanosine [extracellular space] + H+ [extracellular space] → Deoxyguanosine [cytosol] + H+ [cytosol]
   Genes: WP_025074341.1

9. Deoxyinosine transport in via proton symport
   Deoxyinosine [extracellular space] + H+ [extracellular space] → Deoxyinosine [cytosol] + H+ [cytosol]
   Genes: WP_025074341.1

10. D lactate transport via proton symport
   H+ [extracellular space] + D-Lactate [extracellular space] ⇌ H+ [cytosol] + D-Lactate [cytosol]
   Genes: WP_025074419.1

11. Deoxyribose transport via ABC system
   ATP [cytosol] + H2O [cytosol] + Deoxyribose [extracellular space] → ADP [cytosol] + H+ [cytosol] + Phosphate [cytosol] + Deoxyribose [cytosol]

12. Deoxyuridine transport in via proton symport
   Deoxyuridine [extracellular space] + H+ [extracellular space] → Deoxyuridine [cytosol] + H+ [cytosol]
   Genes: WP_025074341.1

13. Ethanolamine transport via diffusion  extracellular
   Ethanolamine [extracellular space] ⇌ Ethanolamine [cytosol]

14. L-fucose transport via proton symport
   L-Fucose [extracellular space] + H+ [extracellular space] ⇌ L-Fucose [cytosol] + H+ [cytosol]
   Genes: WP_025075102.1

15. Fumarate transport via proton symport (3 H)
   Fumarate [extracellular space] + 3 H+ [extracellular space] → Fumarate [cytosol] + 3 H+ [cytosol]
   Genes: WP_025073626.1

16. D-glucose transport in via proton symport
   D-Glucose [extracellular space] + H+ [extracellular space] → D-Glucose [cytosol] + H+ [cytosol]
   Genes: WP_025074574.1

17. Glycolate transport via proton symport, reversible
   Glycolate [extracellular space] + H+ [extracellular space] ⇌ Glycolate [cytosol] + H+ [cytosol]

18. Guanosine transport in via proton symport
   Guanosine [extracellular space] + H+ [extracellular space] → Guanosine [cytosol] + H+ [cytosol]
   Genes: WP_025074341.1

19. H2O transport via diffusion
   H2O [extracellular space] ⇌ H2O [cytosol]
   Genes: none (spontaneous)

20. H2St
   Hydrogen sulfide [extracellular space] ⇌ Hydrogen sulfide [cytosol]
   Genes: none (spontaneous)

21. Potassium reversible transport  via proton symport
   H+ [extracellular space] + Potassium [extracellular space] → H+ [cytosol] + Potassium [cytosol]
   Genes: WP_025076222.1 or WP_033886711.1 or (WP_025076221.1 and WP_025076222.1)

22. Lactose transport via proton symport
   H+ [extracellular space] + Lactose [extracellular space] ⇌ H+ [cytosol] + Lactose [cytosol]

23. Malate transport via proton symport (3 H)
   3 H+ [extracellular space] + L-Malate [extracellular space] → 3 H+ [cytosol] + L-Malate [cytosol]
   Genes: WP_025073626.1

24. Methanol diffusion
   Methanol [extracellular space] ⇌ Methanol [cytosol]

25. Sodium proton antiporter  HNA is 11
   Sodium [cytosol] + H+ [extracellular space] → H+ [cytosol] + Sodium [extracellular space]
   Genes: WP_025075099.1 or WP_025075906.1

26. Ammonia reversible transport
   Ammonium [extracellular space] ⇌ Ammonium [cytosol]
   Genes: WP_025075058.1 (can also be spontaneous)

27. O2 transport  diffusion
   O2 [extracellular space] ⇌ O2 [cytosol]
   Genes: none (spontaneous)

28. Ornithine transport via diffusion
   Ornithine [extracellular space] ⇌ Ornithine [cytosol]

29. Phosphate reversible transport via symport
   H+ [extracellular space] + Phosphate [extracellular space] ⇌ H+ [cytosol] + Phosphate [cytosol]
   Genes: WP_025074949.1

30. L proline reversible transport via proton symport
   H+ [extracellular space] + L-Proline [extracellular space] ⇌ H+ [cytosol] + L-Proline [cytosol]
   Genes: WP_025075884.1

31. SO4t4 2
   2 Sodium [extracellular space] + Sulfate [extracellular space] → 2 Sodium [cytosol] + Sulfate [cytosol]
   Genes: WP_025075061.1

32. Spermidine transport out via proton antiport
   Spermidine [cytosol] + H+ [extracellular space] → H+ [cytosol] + Spermidine [extracellular space]

33. Succintate transport via proton symport (3 H)
   3 H+ [extracellular space] + Succinate [extracellular space] → 3 H+ [cytosol] + Succinate [cytosol]
   Genes: WP_025073626.1

34. Succinate transport via proton symport
   H+ [extracellular space] + Succinate [extracellular space] ⇌ H+ [cytosol] + Succinate [cytosol]
   Genes: WP_025073626.1

35. Uracil transport via facilated diffusion
   Uracil [extracellular space] ⇌ Uracil [cytosol]
   Genes: WP_025073577.1

36. Urea transport via facilitate diffusion
   Urea [extracellular space] ⇌ Urea [cytosol]

37. Uridine transport in via proton symport
   H+ [extracellular space] + Uridine [extracellular space] → H+ [cytosol] + Uridine [cytosol]
   Genes: WP_025074341.1

38. Xanthosine transport in via proton symport
   H+ [extracellular space] + Xanthosine [extracellular space] ⇌ H+ [cytosol] + Xanthosine [cytosol]
   Genes: WP_025074341.1